Organism: Piaya cayana. Proteins placed by automatic annotation (unreviewed entries).

Member: tetrahydrofolate synthase (EC 6.3.2.17). Genes: Fpgs_1 (PIACAY_R13586, A0A850XBK3), Fpgs_0 (PIACAY_R13585, A0A850XE22)
  (6S)-5,6,7,8-tetrahydrofolyl-(gamma-L-Glu)(n) + L-glutamate + ATP = (6S)-5,6,7,8-tetrahydrofolyl-(gamma-L-Glu)(n+1) + ADP + phosphate + H(+) [RHEA:10580]

Pathway: tetrahydrofolylpolyglutamate biosynthesis (cofactor biosynthesis) in Piaya cayana.
